Propanoate metabolism - Pajaroellobacter abortibovis
KEGG pathway pabo00640
Organism: Pajaroellobacter abortibovis (Prokaryotes > Bacteria > Myxococcota > Pajaroellobacter)
The steps and any description are KEGG's general ones. This genome's genes are matched to them by orthology.
Class: Metabolism > Carbohydrate metabolism

## Reactions
  (Z)-But-2-ene-1,2,3-tricarboxylate <=> (2S,3R)-3-Hydroxybutane-1,2,3-tricarboxylate. (2S,3R)-3-Hydroxybutane-1,2,3-tricarboxylate <=> (Z)-But-2-ene-1,2,3-tricarboxylate + H2O (R04425, EC 4.2.1.99). Catalysed by aconitate hydratase A / 2-methylisocitrate dehydratase: BCY86_03640.
  Thiamin diphosphate + 2-Oxobutanoate => 2-(alpha-Hydroxypropyl)thiamine diphosphate. 2-Oxobutanoate + Thiamin diphosphate <=> 2-(alpha-Hydroxypropyl)thiamine diphosphate + CO2 (R10996, EC 1.2.4.4). Catalysed by 2-oxoisovalerate dehydrogenase E1 component subunit alpha: BCY86_02215; 2-oxoisovalerate dehydrogenase E1 component subunit beta: BCY86_02220.
  2-(alpha-Hydroxypropyl)thiamine diphosphate + Enzyme N6-(lipoyl)lysine <=> Enzyme N6-(S-propyldihydrolipoyl)lysine + Thiamin diphosphate (R10997, EC 1.2.4.4). Catalysed by 2-oxoisovalerate dehydrogenase E1 component subunit alpha: BCY86_02215; 2-oxoisovalerate dehydrogenase E1 component subunit beta: BCY86_02220.
  Enzyme N6-(S-propyldihydrolipoyl)lysine => Enzyme N6-(dihydrolipoyl)lysine + Propanoyl-CoA. Propanoyl-CoA + Enzyme N6-(dihydrolipoyl)lysine <=> CoA + Enzyme N6-(S-propyldihydrolipoyl)lysine (R10998, EC 2.3.1.168). Catalysed by 2-oxoisovalerate dehydrogenase E2 component (dihydrolipoyl transacylase): BCY86_07165.
  Enzyme N6-(dihydrolipoyl)lysine => Enzyme N6-(lipoyl)lysine. Enzyme N6-(dihydrolipoyl)lysine + NAD+ <=> Enzyme N6-(lipoyl)lysine + NADH + H+ (R07618, EC 1.8.1.4). Catalysed by dihydrolipoyl dehydrogenase: BCY86_01935.
  beta-Alanine <=> 3-Oxopropanoate. beta-Alanine + 2-Oxoglutarate <=> 3-Oxopropanoate + L-Glutamate (R00908, EC 2.6.1.19). Catalysed by 4-aminobutyrate aminotransferase / (S)-3-amino-2-methylpropionate transaminase / 5-aminovalerate transaminase: BCY86_07160.
  Acetyl-CoA => Malonyl-CoA. ATP + Acetyl-CoA + HCO3- <=> ADP + Orthophosphate + Malonyl-CoA (R00742, EC 6.4.1.2). Catalysed by acetyl-CoA carboxylase, biotin carboxylase subunit: BCY86_04555; acetyl-CoA carboxylase carboxyl transferase subunit alpha: BCY86_05585; acetyl-CoA carboxylase carboxyl transferase subunit beta: BCY86_05770; acetyl-CoA carboxylase biotin carboxyl carrier protein: BCY86_04560.
  Succinate <=> Succinyl-CoA. ATP + Succinate + CoA <=> ADP + Orthophosphate + Succinyl-CoA (R00405, EC 6.2.1.5). Catalysed by succinyl-CoA synthetase alpha subunit: BCY86_05985; succinyl-CoA synthetase beta subunit: BCY86_05990.
